Propanoate metabolism in Treponema pectinovorum
Subsystem of 164.5 (emmamglass/ProbioticsAndWomensHealth), a genome-scale metabolic model of Treponema pectinovorum. It holds 5 reactions and 5 genes.
The model file names no subsystems; reactions are grouped by the subsystem or pathway that their identifiers have in BiGG, VMH, KEGG or MetaCyc, so a group may be only a fragment of its pathway.
Gene identifiers with a prefix, such as tsu:Tresu_0161, appear to be sequence matches in KEGG and can belong to other species.

- 2-Oxobutyrate + CoA ⇌ Formate + Propionyl-CoA in the cytosol. 2-Oxobutanoate formate lyase (EC 2.3.1.-, 2.3.1.54), encoded by tsu:Tresu_0161.
- CoA + Propionyladenylate ⇌ AMP + H+ + Propionyl-CoA in the cytosol. Propionyladenylate:Coa Propionyltransferase (EC 6.2.1.1, 6.2.1.17), encoded by tbe:Trebr_2154.
- Phosphate + Propionyl-CoA ⇌ CoA + Propionyl phosphate in the cytosol. PTAALT-RXN (EC 2.3.1.-, 2.3.1.222, 2.3.1.8), encoded by tsu:Tresu_2163.
- Propionate + ATP ⇌ Propionyl phosphate + ADP in the cytosol. ATP:propanoate phosphotransferase (EC 2.7.2.1, 2.7.2.15), encoded by tbe:Trebr_2083 or dar:Daro_2921.
- ATP + Propionate → Propionyladenylate + PPi in the cytosol. ATP:propanoate adenyltransferase (EC 6.2.1.1, 6.2.1.17), encoded by tbe:Trebr_2154.